Organism: Salvia bowleyana
Source: MapMan bin assignment (PLAZA 5.0)

Serine O-alpha-galactosyltransferase (1):
SalBow2G0243

Beta-1,2-arabinosyltransferase (4):
SalBow8G2900, SalBow6G1111, SalBow6G6828, SalBow8G0066

Beta-1,3-arabinofuranosyltransferase (1):
SalBow4G0461

MapMan bin: Cell wall organisation > cell wall proteins > hydroxyproline-rich glycoprotein activities > extensin activities > extensin glycosylation
Identifier: 21.4.1.3.3
Parent bin: Cell wall organisation > cell wall proteins > hydroxyproline-rich glycoprotein activities > extensin activities
Child terms with annotated genes: Cell wall organisation > cell wall proteins > hydroxyproline-rich glycoprotein activities > extensin activities > extensin glycosylation > extensin serine O-alpha-galactosyltransferase (1); Cell wall organisation > cell wall proteins > hydroxyproline-rich glycoprotein activities > extensin activities > extensin glycosylation > extensin beta-1,2-arabinosyltransferase (4); Cell wall organisation > cell wall proteins > hydroxyproline-rich glycoprotein activities > extensin activities > extensin glycosylation > extensin beta-1,3-arabinofuranosyltransferase (XEG113) (1)
